Siroheme biosynthesis in Syntrophus aciditrophicus SB

Class: Porphyrin-containing compound metabolism. Proteins placed by automatic annotation (unreviewed entries).

Sub-pathway: sirohydrochlorin from precorrin-2
Step 1 of 1: precorrin-2 dehydrogenase (EC 1.3.1.76). Genes: SYN_02276 (Q2LQT6)
  precorrin-2 + NAD(+) = sirohydrochlorin + NADH + 2 H(+) [RHEA:15613]

Not placed at a step:
Other members. Genes: SYN_02272 (Q2LQU1)
